Lysine degradation - Rhizobium binae
KEGG pathway rbq00310
Organism: Rhizobium binae (Prokaryotes > Bacteria > Alphaproteobacteria > Rhizobium)
The steps and any description are KEGG's general ones. This genome's genes are matched to them by orthology.
Class: Metabolism > Amino acid metabolism

## Reactions
5-Oxopentanoate <=> Glutarate. 5-Oxopentanoate + NAD+ + H2O <=> Glutarate + NADH + H+ (R02401, EC 1.2.1.20). Catalysed by succinate-semialdehyde dehydrogenase / glutarate-semialdehyde dehydrogenase: J2J99_00480, gabD (J2J99_22490), J2J99_23815, J2J99_25430, J2J99_30765, J2J99_30925.
Glutarate => Glutaryl-CoA. Glutarate + Succinyl-CoA <=> Glutaryl-CoA + Succinate (R13035, EC 2.8.3.-). Catalysed by glutaryl-CoA transferase: J2J99_15155.
Glutaryl-CoA => Crotonoyl-CoA. Glutaryl-CoA + Electron-transferring flavoprotein <=> Crotonoyl-CoA + Reduced electron-transferring flavoprotein + CO2 (R02488, EC 1.3.8.6). Catalysed by glutaryl-CoA dehydrogenase: J2J99_27945.
Crotonoyl-CoA => (S)-3-Hydroxybutanoyl-CoA. (S)-3-Hydroxybutanoyl-CoA <=> Crotonoyl-CoA + H2O (R03026, EC 4.2.1.17). Catalysed by enoyl-CoA hydratase: J2J99_01980; 3-hydroxyacyl-CoA dehydrogenase / enoyl-CoA hydratase / 3-hydroxybutyryl-CoA epimerase: J2J99_02935.
(S)-3-Hydroxybutanoyl-CoA <=> Acetoacetyl-CoA. (S)-3-Hydroxybutanoyl-CoA + NAD+ <=> Acetoacetyl-CoA + NADH + H+ (R01975, EC 1.1.1.35). Catalysed by 3-hydroxyacyl-CoA dehydrogenase / enoyl-CoA hydratase / 3-hydroxybutyryl-CoA epimerase: J2J99_02935.
Acetoacetyl-CoA => Acetyl-CoA. 2 Acetyl-CoA <=> CoA + Acetoacetyl-CoA (R00238, EC 2.3.1.9). Catalysed by acetyl-CoA C-acetyltransferase: J2J99_02925, J2J99_21415, J2J99_23140, J2J99_24670, J2J99_30780.
D-Lysine <=> 6-Amino-2-oxohexanoate (R13034). Catalysed by D-lysine oxidase: J2J99_03960.
L-Pipecolate => (S)-2,3,4,5-Tetrahydropyridine-2-carboxylate. (S)-2,3,4,5-Tetrahydropyridine-2-carboxylate <=> L-Pipecolate (R08414). Catalysed by L-pipecolate oxidase: J2J99_21620.
L-2-Aminoadipate 6-semialdehyde <=> L-2-Aminoadipate (R13037). Catalysed by L-aminoadipate-semialdehyde dehydrogenase: J2J99_21625.
2-Oxoadipate => (R)-2-Hydroxyglutarate. 2-Oxoadipate + Oxygen <=> (R)-2-Hydroxyglutarate + CO2 (R13011, EC 1.13.11.93). Catalysed by 2-oxoadipate dioxygenase/decarboxylase: J2J99_21615.
(R)-2-Hydroxyglutarate <=> 2-Oxoglutarate (R13036, EC 1.1.-.-). Catalysed by (R)-2-hydroxyglutarate dehydrogenase: J2J99_23865.
[Dihydrolipoyllysine-residue succinyltransferase] S-glutaryldihydrolipoyllysine => Glutaryl-CoA. Glutaryl-CoA + Enzyme N6-(dihydrolipoyl)lysine <=> CoA + [Dihydrolipoyllysine-residue succinyltransferase] S-glutaryldihydrolipoyllysine (R02571, EC 2.3.1.61). Catalysed by 2-oxoglutarate dehydrogenase E2 component (dihydrolipoamide succinyltransferase): odhB (J2J99_20615).
Enzyme N6-(dihydrolipoyl)lysine => Enzyme N6-(lipoyl)lysine. Enzyme N6-(dihydrolipoyl)lysine + NAD+ <=> Enzyme N6-(lipoyl)lysine + NADH + H+ (R07618, EC 1.8.1.4). Catalysed by dihydrolipoyl dehydrogenase: lpdA (J2J99_10140), J2J99_20590, lpdA (J2J99_24695).
5-Aminopentanal => 5-Aminopentanoate. 5-Aminopentanal + NAD+ + H2O <=> 5-Aminopentanoate + NADH + H+ (R12215, EC 1.2.1.19). Catalysed by aminobutyraldehyde dehydrogenase: J2J99_19430.
L-Lysine <=> (3S)-3,6-Diaminohexanoate (R00461, EC 5.4.3.2). Catalysed by lysine 2,3-aminomutase: J2J99_21560.
D-Lysine <=> 6-Amino-2-oxohexanoate. D-Lysine + 2-Oxo acid <=> 6-Amino-2-oxohexanoate + D-Amino acid (R02851, EC 2.6.1.21). Catalysed by D-alanine transaminase: J2J99_10280.
4-Trimethylammoniobutanal => 4-Trimethylammoniobutanoate. 4-Trimethylammoniobutanal + NAD+ + H2O <=> 4-Trimethylammoniobutanoate + NADH + H+ (R03283, EC 1.2.1.3). Catalysed by aldehyde dehydrogenase (NAD+): J2J99_22255, J2J99_23825.
